Protein biosynthesis > mRNA quality control > Exon Junction complex (EJC) > core components
Petunia axillaris, MapMan bin assignment (PLAZA 5.0)

Identifier: 17.3.1.1
Parent bin: Protein biosynthesis > mRNA quality control > Exon Junction complex (EJC)
Child terms with annotated genes: Protein biosynthesis > mRNA quality control > Exon Junction complex (EJC) > core components > component Magoh (2); Protein biosynthesis > mRNA quality control > Exon Junction complex (EJC) > core components > component Y14 (1); Protein biosynthesis > mRNA quality control > Exon Junction complex (EJC) > core components > component CASC3 (2)

Protein biosynthesis > mRNA quality control > Exon Junction complex (EJC) > core components > component Magoh (2):
Peaxi162Scf00304g01023 Peaxi162Scf01305g00032

Protein biosynthesis > mRNA quality control > Exon Junction complex (EJC) > core components > component Y14 (1):
Peaxi162Scf00268g01431

Protein biosynthesis > mRNA quality control > Exon Junction complex (EJC) > core components > component CASC3 (2):
Peaxi162Scf00015g00341, Peaxi162Scf00207g00946
